Regulon: RrC1003_p2 targets (part 1 of 3)
Species: Raphanus raphanistrum
Database: PlantRegMap
Method: promoter scan with the factor's binding motif, no further support

Genes with the motif in their promoter (5732):
RrC1000_p2, RrC10016_p1, RrC10022_p1, RrC10029_p1, RrC10031_p1, RrC10032_p1, RrC1003_p4, RrC1003_p8, RrC10043_p1, RrC1004_p3, RrC10050_p1, RrC10055_p1, RrC1006_p2, RrC1006_p5, RrC10070_p1, RrC10070_p2, RrC10071_p1, RrC10079_p4, RrC10083_p2, RrC10089_p2, RrC1008_p5, RrC10092_p1, RrC10096_p2, RrC100_p3, RrC100_p4,
RrC100_p6, RrC100_p7, RrC1010_p6, RrC10115_p1, RrC10115_p2, RrC1011_p1, RrC1011_p6, RrC10124_p1, RrC1012_p1, RrC10137_p1, RrC10137_p2, RrC10141_p2, RrC10149_p1, RrC1014_p1, RrC1014_p2, RrC1014_p3, RrC10163_p2, RrC10164_p2, RrC1016_p1, RrC10187_p1, RrC10191_p1, RrC10200_p2, RrC10208_p1, RrC1020_p1, RrC10211_p2,
RrC10219_p1, RrC1021_p1, RrC10224_p1, RrC10228_p1, RrC10232_p1, RrC10234_p1, RrC10234_p2, RrC1023_p4, RrC1023_p5, RrC10257_p1, RrC1025_p4, RrC10266_p1, RrC10268_p2, RrC1026_p2, RrC10272_p1, RrC10274_p1, RrC10275_p3, RrC10285_p1, RrC10293_p1, RrC10293_p2, RrC10296_p1, RrC10297_p1, RrC1029_p1, RrC102_p2, RrC102_p4,
RrC10305_p1, RrC10310_p1, RrC10317_p3, RrC1031_p1, RrC1031_p3, RrC10322_p1, RrC10324_p1, RrC1033_p4, RrC1033_p6, RrC1034_p5, RrC10353_p1, RrC10361_p1, RrC10366_p1, RrC10366_p2, RrC10367_p1, RrC10367_p2, RrC1036_p2, RrC1036_p5, RrC10371_p3, RrC1037_p2, RrC10387_p1, RrC1038_p2, RrC1038_p3, RrC10390_p1, RrC10399_p2,
RrC1039_p3, RrC103_p1, RrC103_p6, RrC10402_p1, RrC10407_p1, RrC1040_p1, RrC1040_p2, RrC10412_p1, RrC10414_p1, RrC1041_p3, RrC10427_p2, RrC10430_p1, RrC10445_p1, RrC10449_p1, RrC10453_p1, RrC1045_p2, RrC1045_p3, RrC10460_p1, RrC1046_p5, RrC10473_p1, RrC10475_p2, RrC10484_p3, RrC1048_p2, RrC10490_p2, RrC10492_p2,
RrC10494_p1, RrC10496_p1, RrC10496_p2, RrC1049_p2, RrC104_p4, RrC104_p5, RrC104_p9, RrC10502_p1, RrC10507_p1, RrC1050_p2, RrC10518_p1, RrC1052_p4, RrC10532_p2, RrC10533_p1, RrC10537_p1, RrC1053_p3, RrC10542_p1, RrC10542_p2, RrC10548_p1, RrC1054_p3, RrC10550_p1, RrC10556_p3, RrC10560_p1, RrC10563_p1, RrC10564_p1,
RrC10582_p1, RrC10583_p1, RrC10584_p1, RrC10594_p2, RrC10596_p1, RrC10596_p2, RrC10599_p1, RrC105_p1, RrC105_p2, RrC105_p8, RrC10601_p1, RrC10607_p1, RrC10608_p1, RrC1060_p6, RrC10616_p1, RrC10617_p2, RrC1061_p1, RrC1061_p2, RrC1061_p4, RrC10624_p2, RrC10626_p2, RrC1062_p5, RrC10631_p1, RrC10632_p1, RrC10647_p2,
RrC1064_p1, RrC10651_p1, RrC10657_p1, RrC1065_p4, RrC10662_p1, RrC10665_p1, RrC1066_p4, RrC10672_p1, RrC10675_p2, RrC10684_p1, RrC10689_p1, RrC1068_p1, RrC1068_p3, RrC106_p3, RrC106_p5, RrC10706_p1, RrC1070_p1, RrC10716_p1, RrC1071_p2, RrC10723_p1, RrC10727_p1, RrC1072_p2, RrC1072_p5, RrC10730_p3, RrC10757_p1,
RrC10762_p1, RrC10764_p1, RrC1078_p7, RrC1078_p8, RrC10792_p1, RrC1079_p1, RrC107_p3, RrC10800_p1, RrC10806_p1, RrC10808_p1, RrC1080_p1, RrC10812_p1, RrC10813_p1, RrC10817_p1, RrC10817_p2, RrC10828_p1, RrC10831_p1, RrC10832_p2, RrC10843_p1, RrC10847_p3, RrC1084_p6, RrC1084_p8, RrC10852_p2, RrC10859_p1, RrC1085_p2,
RrC1085_p3, RrC10860_p1, RrC10864_p1, RrC1086_p1, RrC10870_p1, RrC10880_p1, RrC1088_p1, RrC10896_p2, RrC10896_p3, RrC10907_p1, RrC1090_p4, RrC10917_p2, RrC10918_p1, RrC1091_p1, RrC1091_p2, RrC10922_p1, RrC10922_p2, RrC10931_p2, RrC1094_p2, RrC1094_p5, RrC10959_p1, RrC10962_p1, RrC10966_p1, RrC10974_p1, RrC10974_p2,
RrC10975_p1, RrC10976_p2, RrC1097_p2, RrC1097_p3, RrC10994_p1, RrC1099_p3, RrC1099_p4, RrC109_p12, RrC10_p10, RrC10_p9, RrC11009_p1, RrC1100_p3, RrC11010_p1, RrC11014_p1, RrC1101_p2, RrC11020_p1, RrC11028_p1, RrC1103_p2, RrC1103_p3, RrC1103_p4, RrC11043_p2, RrC11047_p1, RrC1104_p5, RrC11055_p2, RrC11066_p1,
RrC1106_p5, RrC1106_p8, RrC11089_p3, RrC1109_p2, RrC110_p13, RrC110_p14, RrC110_p4, RrC110_p5, RrC1110_p4, RrC1110_p5, RrC1110_p8, RrC11114_p1, RrC11119_p1, RrC1111_p6, RrC11120_p2, RrC11126_p1, RrC11134_p1, RrC11134_p2, RrC11136_p1, RrC11137_p1, RrC1113_p6, RrC11145_p2, RrC1114_p3, RrC11153_p1, RrC11157_p1,
RrC1115_p1, RrC1115_p3, RrC1115_p5, RrC1116_p1, RrC1117_p5, RrC1117_p8, RrC11186_p1, RrC11187_p1, RrC11195_p1, RrC111_p1, RrC1120_p7, RrC11211_p2, RrC11212_p1, RrC11217_p1, RrC11220_p1, RrC11229_p1, RrC11245_p2, RrC11246_p1, RrC1124_p1, RrC1124_p4, RrC11259_p2, RrC1125_p3, RrC11267_p1, RrC11267_p2, RrC1126_p3,
RrC11273_p1, RrC1127_p3, RrC1127_p4, RrC1127_p6, RrC11286_p1, RrC11287_p2, RrC11290_p1, RrC11297_p1, RrC1129_p4, RrC1129_p5, RrC112_p5, RrC11301_p1, RrC1130_p2, RrC11320_p4, RrC11322_p1, RrC11325_p1, RrC11329_p1, RrC1132_p2, RrC1132_p3, RrC1133_p2, RrC1133_p4, RrC11341_p1, RrC11345_p1, RrC11347_p1, RrC11355_p2,
RrC11361_p1, RrC11363_p2, RrC11367_p1, RrC11382_p2, RrC11386_p2, RrC11388_p2, RrC1138_p5, RrC1139_p2, RrC113_p2, RrC11405_p1, RrC11410_p1, RrC11410_p2, RrC11412_p1, RrC11418_p1, RrC1141_p3, RrC11421_p1, RrC11422_p1, RrC11428_p1, RrC11452_p2, RrC11454_p1, RrC1145_p5, RrC11474_p2, RrC11479_p1, RrC1147_p4, RrC11485_p2,
RrC1148_p3, RrC1148_p6, RrC114_p1, RrC11502_p1, RrC11503_p1, RrC11505_p3, RrC11509_p1, RrC1150_p3, RrC11511_p1, RrC11517_p1, RrC11518_p1, RrC1151_p4, RrC1151_p6, RrC11524_p2, RrC1152_p5, RrC11536_p1, RrC1154_p2, RrC1155_p2, RrC11563_p2, RrC11567_p1, RrC1156_p1, RrC11574_p1, RrC11577_p1, RrC11581_p1, RrC11590_p2,
RrC1159_p3, RrC115_p1, RrC1160_p2, RrC11623_p1, RrC11624_p1, RrC11627_p1, RrC1162_p2, RrC11635_p1, RrC1163_p4, RrC11642_p1, RrC1164_p3, RrC11655_p3, RrC1165_p3, RrC1165_p4, RrC11666_p2, RrC11683_p1, RrC116_p11, RrC116_p2, RrC116_p3, RrC116_p8, RrC11700_p3, RrC11702_p1, RrC11708_p1, RrC1170_p5, RrC1171_p1,
RrC11727_p1, RrC11748_p1, RrC1174_p6, RrC11751_p1, RrC1175_p1, RrC1176_p1, RrC1176_p2, RrC11775_p1, RrC11778_p2, RrC11786_p1, RrC1178_p3, RrC11792_p1, RrC11797_p1, RrC1179_p2, RrC1179_p5, RrC117_p3, RrC117_p9, RrC1180_p5, RrC11812_p1, RrC11819_p2, RrC11823_p1, RrC11827_p1, RrC1182_p2, RrC1182_p3, RrC11836_p1,
RrC11838_p1, RrC1183_p2, RrC1183_p5, RrC11842_p3, RrC11846_p1, RrC11846_p2, RrC11859_p1, RrC11865_p1, RrC1186_p4, RrC11876_p1, RrC1187_p2, RrC11892_p2, RrC1189_p1, RrC11920_p1, RrC1192_p1, RrC1192_p2, RrC1192_p4, RrC11931_p1, RrC11937_p2, RrC1193_p3, RrC11941_p2, RrC11944_p1, RrC11947_p2, RrC11958_p2, RrC1195_p2,
RrC1196_p1, RrC1196_p2, RrC11972_p1, RrC1197_p1, RrC1197_p3, RrC11985_p2, RrC1198_p1, RrC1198_p5, RrC1198_p6, RrC11993_p1, RrC11999_p1, RrC1199_p6, RrC11_p19, RrC11_p7, RrC11_p9, RrC12003_p1, RrC12009_p2, RrC1200_p6, RrC12019_p2, RrC1201_p5, RrC12020_p2, RrC12039_p1, RrC1205_p2, RrC12064_p1, RrC12067_p2,
RrC12073_p2, RrC12077_p1, RrC1208_p2, RrC12091_p1, RrC120_p1, RrC12104_p2, RrC12106_p2, RrC1210_p2, RrC12115_p2, RrC12120_p1, RrC12120_p2, RrC1212_p2, RrC12133_p2, RrC12134_p1, RrC12138_p1, RrC12145_p1, RrC12146_p1, RrC12150_p2, RrC12155_p2, RrC12159_p1, RrC1215_p1, RrC12169_p1, RrC12169_p2, RrC1216_p1, RrC1216_p4,
RrC12173_p2, RrC1217_p1, RrC12186_p1, RrC12196_p2, RrC12199_p1, RrC1219_p3, RrC121_p5, RrC121_p7, RrC121_p9, RrC12202_p2, RrC12206_p1, RrC1220_p5, RrC1221_p1, RrC1221_p4, RrC1222_p6, RrC1223_p2, RrC12245_p1, RrC12247_p1, RrC12247_p2, RrC12248_p1, RrC1225_p3, RrC12263_p2, RrC1226_p4, RrC12274_p1, RrC12279_p1,
RrC1227_p1, RrC1227_p2, RrC12283_p1, RrC12290_p1, RrC12298_p1, RrC1229_p2, RrC1229_p7, RrC12308_p1, RrC12309_p1, RrC12309_p2, RrC1231_p2, RrC1231_p4, RrC12321_p1, RrC12329_p1, RrC12335_p1, RrC12336_p1, RrC1233_p3, RrC12351_p1, RrC1235_p3, RrC12361_p1, RrC12364_p1, RrC1236_p4, RrC12378_p2, RrC12379_p1, RrC12390_p1,
RrC12391_p1, RrC12397_p1, RrC123_p1, RrC1240_p1, RrC1240_p2, RrC12436_p1, RrC1243_p3, RrC12442_p1, RrC12445_p1, RrC12446_p1, RrC12446_p2, RrC1244_p2, RrC1244_p4, RrC1244_p5, RrC12455_p1, RrC12459_p1, RrC1245_p3, RrC12469_p1, RrC1246_p3, RrC12481_p2, RrC12484_p1, RrC12490_p2, RrC12493_p1, RrC12495_p1, RrC1249_p3,
RrC124_p11, RrC124_p7, RrC12503_p1, RrC12510_p1, RrC12511_p2, RrC12517_p1, RrC12521_p1, RrC12528_p1, RrC1252_p2, RrC1253_p4, RrC1254_p1, RrC12554_p2, RrC1255_p3, RrC12572_p1, RrC12576_p2, RrC1257_p1, RrC1257_p4, RrC12583_p1, RrC12586_p1, RrC12589_p1, RrC12592_p1, RrC12592_p2, RrC12595_p1, RrC12597_p2, RrC1259_p3,
RrC12605_p1, RrC12608_p1, RrC1260_p2, RrC12611_p1, RrC1261_p1, RrC1261_p3, RrC12629_p1, RrC1263_p2, RrC1263_p4, RrC12645_p2, RrC1264_p2, RrC1264_p3, RrC12658_p1, RrC12662_p2, RrC12664_p1, RrC1267_p3, RrC1267_p5, RrC12685_p2, RrC1268_p3, RrC1269_p5, RrC126_p1, RrC126_p4, RrC126_p5, RrC126_p8, RrC126_p9,
RrC1270_p1, RrC1270_p2, RrC12713_p1, RrC1272_p2, RrC1272_p6, RrC1274_p1, RrC1275_p1, RrC12761_p1, RrC12761_p2, RrC12761_p3, RrC1277_p1, RrC12792_p1, RrC1279_p2, RrC1279_p4, RrC127_p11, RrC127_p3, RrC127_p5, RrC127_p6, RrC127_p9, RrC1280_p4, RrC12816_p1, RrC12824_p1, RrC12838_p1, RrC1283_p2, RrC1284_p2,
RrC1285_p1, RrC1285_p2, RrC12862_p2, RrC12863_p1, RrC12865_p1, RrC12876_p1, RrC12879_p1, RrC1287_p3, RrC12888_p2, RrC1288_p3, RrC1288_p4, RrC128_p10, RrC128_p11, RrC128_p3, RrC1290_p1, RrC1290_p4, RrC12911_p1, RrC12914_p1, RrC12928_p1, RrC12938_p2, RrC12947_p1, RrC12954_p1, RrC12957_p1, RrC12961_p1, RrC1296_p2,
RrC12971_p1, RrC12979_p2, RrC1297_p1, RrC12982_p1, RrC12983_p1, RrC12987_p1, RrC12988_p1, RrC1298_p1, RrC1298_p3, RrC12991_p1, RrC1299_p3, RrC129_p5, RrC12_p11, RrC12_p2, RrC12_p6, RrC13000_p1, RrC13007_p1, RrC13008_p1, RrC13009_p1, RrC13017_p2, RrC13029_p1, RrC1302_p2, RrC13039_p1, RrC13040_p1, RrC13042_p1,
RrC13051_p1, RrC13053_p1, RrC13064_p1, RrC13067_p1, RrC13069_p2, RrC13074_p1, RrC13083_p1, RrC13091_p1, RrC13092_p1, RrC1309_p1, RrC1309_p4, RrC130_p2, RrC130_p7, RrC130_p9, RrC13100_p1, RrC13103_p1, RrC13112_p1, RrC13118_p1, RrC1311_p1, RrC1311_p2, RrC13121_p2, RrC1312_p2, RrC1312_p3, RrC1312_p5, RrC13132_p2,
RrC13132_p3, RrC1313_p4, RrC1313_p5, RrC13149_p2, RrC1314_p2, RrC13154_p2, RrC13156_p1, RrC1315_p4, RrC13163_p1, RrC13165_p2, RrC1316_p1, RrC1316_p2, RrC1317_p1, RrC1318_p2, RrC1318_p3, RrC1318_p4, RrC131_p7, RrC131_p9, RrC13204_p1, RrC13207_p3, RrC13219_p1, RrC1321_p3, RrC1321_p4, RrC13220_p1, RrC13225_p2,
RrC13240_p1, RrC13245_p1, RrC13247_p1, RrC1325_p2, RrC1325_p5, RrC13266_p1, RrC1326_p2, RrC13272_p1, RrC1327_p3, RrC1327_p4, RrC1328_p6, RrC13297_p1, RrC13298_p1, RrC13299_p1, RrC132_p1, RrC132_p6, RrC13300_p2, RrC13302_p1, RrC13306_p1, RrC13321_p1, RrC13325_p2, RrC1332_p2, RrC1332_p3, RrC1333_p5, RrC1336_p3,
RrC1336_p4, RrC13371_p1, RrC13374_p1, RrC1337_p1, RrC13386_p2, RrC1338_p2, RrC1339_p5, RrC133_p1, RrC133_p4, RrC13406_p1, RrC1340_p4, RrC13414_p1, RrC13415_p1, RrC13416_p2, RrC1342_p6, RrC1344_p2, RrC13451_p1, RrC13457_p1, RrC13467_p1, RrC13475_p1, RrC1347_p2, RrC1347_p5, RrC13488_p1, RrC13499_p1, RrC1349_p2,
RrC1349_p4, RrC13500_p1, RrC13500_p2, RrC13502_p2, RrC13508_p1, RrC13513_p2, RrC13519_p1, RrC1351_p1, RrC13528_p1, RrC1352_p3, RrC13532_p1, RrC13536_p1, RrC13540_p1, RrC13544_p1, RrC13544_p2, RrC13547_p1, RrC13547_p3, RrC13557_p1, RrC1355_p3, RrC13563_p1, RrC1356_p1, RrC1356_p5, RrC1356_p7, RrC13585_p1, RrC1358_p1,
RrC1358_p2, RrC1358_p3, RrC13590_p1, RrC13597_p1, RrC1359_p2, RrC1359_p5, RrC135_p1, RrC135_p2, RrC135_p5, RrC13605_p1, RrC13608_p1, RrC1360_p5, RrC13613_p1, RrC1361_p3, RrC1362_p1, RrC1362_p3, RrC1362_p4, RrC1362_p5, RrC13633_p1, RrC13638_p1, RrC1364_p3, RrC13653_p2, RrC13655_p1, RrC1365_p5, RrC13663_p1,
RrC13675_p1, RrC1367_p3, RrC1368_p2, RrC13690_p1, RrC136_p4, RrC136_p9, RrC1370_p2, RrC1371_p1, RrC1372_p1, RrC13736_p1, RrC1373_p1, RrC1373_p2, RrC13746_p2, RrC1374_p1, RrC13751_p1, RrC13758_p1, RrC1375_p2, RrC1376_p5, RrC13779_p2, RrC1377_p5, RrC1377_p6, RrC13789_p1, RrC1378_p3, RrC13797_p1, RrC137_p12,
RrC13800_p1, RrC1382_p1, RrC1382_p4, RrC13832_p1, RrC13833_p1, RrC1383_p5, RrC13846_p1, RrC13852_p1, RrC13852_p3, RrC1385_p1, RrC1385_p2, RrC13862_p2, RrC13874_p1, RrC1387_p1, RrC13883_p1, RrC1388_p3, RrC1389_p1, RrC1389_p5, RrC138_p2, RrC1390_p2, RrC1391_p3, RrC13920_p2, RrC13928_p1, RrC13930_p1, RrC13936_p1,
RrC13937_p1, RrC1393_p1, RrC13959_p1, RrC1395_p4, RrC13965_p1, RrC13979_p1, RrC13987_p1, RrC139_p3, RrC13_p1, RrC13_p17, RrC13_p2, RrC13_p3, RrC13_p4, RrC13_p5, RrC13_p7, RrC14003_p1, RrC14003_p2, RrC14011_p1, RrC14015_p1, RrC14019_p1, RrC1401_p1, RrC1401_p5, RrC14020_p1, RrC1402_p5, RrC14045_p2,
RrC1404_p1, RrC14056_p1, RrC14061_p1, RrC1406_p6, RrC14073_p1, RrC14077_p1, RrC14080_p2, RrC14084_p1, RrC140_p1, RrC14105_p1, RrC1410_p1, RrC14120_p1, RrC14123_p1, RrC14125_p1, RrC14134_p1, RrC1413_p4, RrC14143_p1, RrC14146_p1, RrC14146_p2, RrC14150_p1, RrC1415_p3, RrC14167_p1, RrC1416_p6, RrC14172_p1, RrC1417_p1,
RrC1417_p2, RrC14181_p1, RrC14208_p1, RrC14212_p1, RrC14219_p2, RrC14231_p1, RrC14238_p1, RrC14256_p1, RrC14258_p1, RrC1425_p5, RrC14260_p1, RrC14263_p1, RrC14273_p2, RrC14285_p1, RrC14292_p2, RrC14295_p1, RrC14308_p1, RrC1430_p2, RrC1432_p1, RrC1434_p1, RrC14351_p1, RrC14359_p1, RrC1435_p2, RrC1435_p3, RrC14361_p1,
RrC1436_p7, RrC1437_p4, RrC1437_p6, RrC1438_p3, RrC14398_p1, RrC1440_p1, RrC14419_p1, RrC1441_p3, RrC14420_p1, RrC14431_p1, RrC14433_p1, RrC14460_p1, RrC14461_p1, RrC1446_p4, RrC1447_p1, RrC14497_p1, RrC1449_p1, RrC144_p1, RrC144_p5, RrC14505_p1, RrC14506_p1, RrC14514_p1, RrC14515_p1, RrC14534_p1, RrC14538_p1,
RrC1455_p3, RrC14562_p2, RrC14566_p1, RrC14588_p2, RrC1458_p1, RrC1458_p2, RrC14590_p1, RrC1459_p4, RrC14600_p1, RrC14605_p2, RrC14617_p1, RrC14619_p2, RrC1461_p1, RrC1461_p2, RrC1462_p1, RrC1462_p2, RrC14634_p1, RrC14643_p1, RrC1464_p5, RrC14654_p1, RrC1465_p6, RrC14676_p1, RrC1467_p2, RrC14683_p2, RrC14686_p1,
RrC14686_p2, RrC14686_p3, RrC14690_p1, RrC14697_p2, RrC1469_p2, RrC1469_p5, RrC146_p11, RrC146_p3, RrC146_p5, RrC14707_p1, RrC1470_p2, RrC1470_p3, RrC1471_p1, RrC14725_p1, RrC1472_p4, RrC1472_p5, RrC14736_p2, RrC1473_p6, RrC14741_p2, RrC14754_p1, RrC14764_p1, RrC14765_p1, RrC1476_p4, RrC1476_p5, RrC1476_p6,
RrC14771_p1, RrC14776_p1, RrC1477_p3, RrC14784_p1, RrC147_p3, RrC14808_p2, RrC1481_p2, RrC1481_p4, RrC14827_p1, RrC1482_p1, RrC1482_p4, RrC1482_p5, RrC14844_p1, RrC1484_p2, RrC14864_p1, RrC1486_p3, RrC1487_p1, RrC1487_p2, RrC1487_p4, RrC14890_p1, RrC14890_p2, RrC148_p8, RrC14903_p2, RrC14904_p1, RrC14905_p1,
RrC1490_p1, RrC14922_p1, RrC1492_p2, RrC14930_p2, RrC1493_p2, RrC1493_p3, RrC14943_p1, RrC14951_p1, RrC14958_p1, RrC14964_p1, RrC14967_p1, RrC1496_p1, RrC1496_p3, RrC1497_p6, RrC14985_p1, RrC1498_p1, RrC1498_p2, RrC1498_p3, RrC149_p10, RrC149_p2, RrC149_p3, RrC14_p12, RrC14_p14, RrC14_p16, RrC14_p2,
RrC14_p5, RrC15006_p1, RrC1500_p1, RrC15021_p1, RrC1502_p4, RrC15034_p1, RrC15037_p1, RrC1503_p2, RrC1504_p1, RrC1504_p3, RrC1505_p1, RrC1505_p3, RrC15064_p1, RrC15065_p1, RrC1506_p1, RrC15080_p1, RrC1508_p2, RrC1508_p5, RrC15098_p1, RrC15109_p1, RrC1510_p2, RrC1510_p3, RrC15128_p1, RrC1512_p1, RrC1512_p4,
RrC15135_p1, RrC15136_p2, RrC1513_p3, RrC1513_p5, RrC15140_p1, RrC15142_p1, RrC15151_p1, RrC15153_p1, RrC1515_p3, RrC15160_p1, RrC15168_p1, RrC1516_p3, RrC1516_p7, RrC15172_p1, RrC15179_p1, RrC15188_p1, RrC1518_p4, RrC1518_p5, RrC1518_p6, RrC1518_p9, RrC151_p12, RrC151_p2, RrC151_p9, RrC1520_p2, RrC1520_p3,
RrC15217_p1, RrC15220_p1, RrC15225_p1, RrC15237_p1, RrC15242_p1, RrC15245_p2, RrC15250_p1, RrC15257_p1, RrC15257_p2, RrC1525_p4, RrC15263_p1, RrC15269_p1, RrC1526_p2, RrC15274_p1, RrC15278_p1, RrC15280_p2, RrC1528_p4, RrC1529_p3, RrC1529_p4, RrC1529_p5, RrC1530_p2, RrC1532_p2, RrC1532_p4, RrC1532_p5, RrC15336_p1,
RrC1533_p1, RrC15348_p1, RrC1534_p3, RrC15355_p1, RrC15355_p2, RrC1535_p2, RrC15365_p1, RrC15373_p1, RrC1537_p2, RrC15380_p1, RrC15385_p1, RrC15390_p1, RrC15392_p1, RrC15402_p2, RrC15405_p1, RrC1540_p1, RrC1541_p6, RrC1542_p2, RrC1543_p6, RrC15445_p2, RrC1544_p3, RrC1544_p6, RrC15455_p1, RrC1545_p4, RrC1545_p6,
RrC1545_p7, RrC1548_p5, RrC1548_p6, RrC15496_p1, RrC154_p4, RrC15504_p1, RrC15509_p1, RrC1551_p4, RrC15520_p2, RrC1552_p3, RrC15530_p1, RrC15531_p2, RrC1553_p3, RrC1553_p5, RrC15544_p1, RrC1555_p3, RrC15563_p1, RrC15589_p1, RrC15589_p2, RrC1559_p2, RrC155_p1, RrC155_p5, RrC1560_p2, RrC15618_p1, RrC1561_p2,
RrC1561_p6, RrC15621_p2, RrC15648_p1, RrC1564_p2, RrC15650_p1, RrC1565_p2, RrC15669_p2, RrC15670_p1, RrC15676_p1, RrC1568_p1, RrC1568_p2, RrC1568_p3, RrC15691_p1, RrC15695_p1, RrC156_p10, RrC156_p4, RrC156_p6, RrC15714_p1, RrC15720_p1, RrC15725_p1, RrC15725_p2, RrC15733_p1, RrC15738_p1, RrC1574_p3, RrC1575_p2,
RrC1575_p3, RrC15766_p1, RrC15768_p1, RrC15775_p1, RrC1577_p3, RrC15787_p1, RrC157_p3, RrC15841_p2, RrC1584_p4, RrC1585_p3, RrC15860_p2, RrC1586_p2, RrC1588_p3, RrC15895_p2, RrC15896_p1, RrC1589_p4, RrC15903_p1, RrC1590_p4, RrC15911_p1, RrC15916_p1, RrC1592_p1, RrC15948_p1, RrC15949_p1, RrC1594_p2, RrC15959_p1,
RrC1596_p2, RrC15978_p1, RrC15980_p1, RrC15983_p1, RrC15993_p1, RrC15994_p1, RrC159_p12, RrC159_p4, RrC16027_p1, RrC1602_p3, RrC16048_p1, RrC16050_p1, RrC1605_p1, RrC1605_p4, RrC16064_p1, RrC16064_p2, RrC1606_p1, RrC1606_p4, RrC16079_p1, RrC1607_p4, RrC16083_p1, RrC1609_p4, RrC1609_p6, RrC1609_p8, RrC1609_p9,
RrC1611_p1, RrC1612_p1, RrC16131_p2, RrC16149_p1, RrC1615_p1, RrC1615_p4, RrC1616_p1, RrC1616_p3, RrC1617_p2, RrC1617_p4, RrC16180_p1, RrC16192_p1, RrC16193_p2, RrC16220_p1, RrC16229_p1, RrC1622_p3, RrC16238_p1, RrC1623_p2, RrC1623_p4, RrC16246_p1, RrC16249_p1, RrC16258_p1, RrC1625_p2, RrC16263_p1, RrC16275_p1,
RrC1629_p1, RrC16316_p1, RrC16325_p1, RrC16331_p2, RrC1633_p2, RrC1633_p3, RrC16341_p2, RrC16354_p2, RrC1635_p1, RrC1635_p2, RrC1636_p3, RrC16375_p1, RrC16380_p1, RrC16389_p2, RrC16390_p1, RrC16395_p1, RrC1639_p1, RrC163_p4, RrC16406_p1, RrC16411_p1, RrC16414_p1, RrC16415_p1, RrC1642_p2, RrC1642_p3, RrC1643_p3,
RrC16443_p2, RrC1645_p6, RrC16464_p2, RrC1646_p2, RrC1647_p2, RrC16491_p2, RrC1649_p4, RrC164_p6, RrC164_p7, RrC164_p9, RrC1650_p3, RrC16516_p1, RrC16519_p2, RrC1651_p4, RrC16522_p1, RrC16522_p2, RrC16523_p1, RrC1652_p5, RrC16539_p1, RrC1653_p3, RrC1653_p4, RrC16545_p1, RrC1654_p3, RrC1655_p2, RrC1655_p3,
RrC16560_p1, RrC1656_p5, RrC16580_p1, RrC1658_p3, RrC16590_p1, RrC165_p6, RrC165_p8, RrC1660_p3, RrC16610_p1, RrC1661_p5, RrC1662_p3, RrC16630_p1, RrC1663_p3, RrC16645_p2, RrC1664_p4, RrC1665_p1, RrC1665_p2, RrC16662_p1, RrC1666_p1, RrC16671_p1, RrC16672_p1, RrC1667_p4, RrC16683_p1, RrC16687_p1, RrC1668_p2,
RrC16698_p2, RrC166_p5, RrC166_p6, RrC166_p8, RrC16701_p1, RrC1672_p3, RrC1675_p1, RrC16764_p1, RrC16770_p1, RrC1677_p3, RrC1677_p4, RrC1677_p5, RrC1678_p4, RrC16795_p1, RrC16797_p1, RrC167_p3, RrC167_p5, RrC16801_p1, RrC1680_p2, RrC16819_p1, RrC16829_p1, RrC1682_p6, RrC1683_p1, RrC1683_p3, RrC16845_p1,
RrC1684_p2, RrC16853_p1, RrC1686_p3, RrC1688_p3, RrC168_p3, RrC16905_p1, RrC16906_p1, RrC1690_p3, RrC1691_p4, RrC16929_p2, RrC1692_p1, RrC16931_p1, RrC16946_p1, RrC16947_p1, RrC16954_p1, RrC1696_p3, RrC16978_p1, RrC1697_p3, RrC1698_p4, RrC16991_p1, RrC16998_p1, RrC16999_p1, RrC1699_p5, RrC1699_p6, RrC169_p2,
RrC16_p12, RrC16_p13, RrC16_p15, RrC16_p3, RrC16_p4, RrC16_p5, RrC17000_p1, RrC17005_p1, RrC17008_p1, RrC17015_p1, RrC17024_p1, RrC17028_p1, RrC1702_p1, RrC1703_p2, RrC17042_p1, RrC17074_p1, RrC17078_p1, RrC1709_p1, RrC170_p12, RrC170_p5, RrC170_p6, RrC170_p9, RrC17101_p1, RrC1711_p2, RrC1711_p6,
RrC1712_p3, RrC17139_p1, RrC17143_p1, RrC17153_p1, RrC1716_p3, RrC17177_p1, RrC1717_p6, RrC1717_p7, RrC17181_p1, RrC17181_p2, RrC1718_p1, RrC17196_p1, RrC1719_p5, RrC171_p10, RrC171_p8, RrC17224_p1, RrC17225_p1, RrC1722_p2, RrC17246_p1, RrC1724_p6, RrC17264_p1, RrC1727_p1, RrC17288_p1, RrC1728_p1, RrC1728_p2,
RrC17293_p1, RrC1729_p3, RrC172_p10, RrC172_p3, RrC172_p9, RrC17303_p1, RrC17309_p1, RrC1730_p1, RrC17326_p1, RrC17331_p1, RrC1734_p1, RrC1735_p1, RrC1736_p1, RrC17389_p1, RrC1739_p5, RrC1739_p6, RrC173_p1, RrC173_p2, RrC17406_p1, RrC17408_p1, RrC17432_p2, RrC17437_p1, RrC1743_p2, RrC17442_p1, RrC17456_p2,
RrC17457_p1, RrC1746_p2, RrC17472_p1, RrC17472_p3, RrC17481_p1, RrC17484_p1, RrC1749_p3, RrC174_p1, RrC174_p10, RrC174_p11, RrC174_p9, RrC17508_p2, RrC1750_p2, RrC17518_p2, RrC1751_p2, RrC1751_p4, RrC1752_p2, RrC17531_p1, RrC1755_p3, RrC1755_p4, RrC1755_p5, RrC1756_p3, RrC17589_p1, RrC1758_p2, RrC1758_p5,
RrC17599_p1, RrC175_p2, RrC17600_p1, RrC17603_p1, RrC1761_p2, RrC1761_p3, RrC17675_p1, RrC17677_p1, RrC1767_p5, RrC17696_p1, RrC176_p11, RrC176_p7, RrC1770_p4, RrC17714_p2, RrC17719_p1, RrC17719_p2, RrC17727_p1, RrC1772_p1, RrC1772_p5, RrC17735_p1, RrC17737_p1, RrC17737_p2, RrC17741_p1, RrC17743_p2, RrC17745_p1,
RrC1774_p5, RrC17757_p1, RrC17763_p1, RrC17780_p1, RrC17783_p1, RrC17794_p1, RrC1779_p2, RrC177_p9, RrC17819_p1, RrC17831_p1, RrC1783_p2, RrC17840_p1, RrC17844_p1, RrC17854_p1, RrC1786_p1, RrC17880_p1, RrC17894_p1, RrC1789_p4, RrC17922_p1, RrC1792_p1, RrC17935_p2, RrC17949_p1, RrC1794_p2, RrC17961_p1, RrC17_p11,
RrC17_p15, RrC1800_p2, RrC1801_p6, RrC18044_p1, RrC18046_p1, RrC1806_p2, RrC18070_p1, RrC18071_p1, RrC18080_p1, RrC1809_p1, RrC180_p5, RrC1810_p2, RrC18118_p1, RrC1811_p2, RrC1811_p6, RrC1812_p2, RrC18143_p1, RrC18144_p1, RrC18157_p1, RrC1815_p3, RrC1817_p1, RrC1817_p3, RrC18196_p1, RrC18197_p1, RrC181_p2,
RrC181_p5, RrC1820_p3, RrC18229_p2, RrC1822_p4, RrC18235_p1, RrC1823_p3, RrC1823_p5, RrC18248_p1, RrC1824_p2, RrC1824_p5, RrC18258_p1, RrC1825_p2, RrC1826_p6, RrC18271_p1, RrC1827_p1, RrC1827_p3, RrC1827_p5, RrC18291_p1, RrC18294_p1, RrC18319_p1, RrC1832_p5, RrC18345_p1, RrC18351_p1, RrC18355_p1, RrC1835_p1,
RrC18360_p1, RrC18362_p1, RrC18366_p1, RrC1836_p3, RrC1838_p1, RrC1838_p3, RrC18393_p1, RrC1839_p3, RrC1839_p5, RrC183_p1, RrC18404_p1, RrC1840_p2, RrC18414_p1, RrC1842_p5, RrC18432_p1, RrC18444_p1, RrC1844_p5, RrC18465_p1, RrC1846_p1, RrC18473_p1, RrC18477_p1, RrC18492_p1, RrC1849_p4, RrC184_p1, RrC184_p2,
RrC1850_p2, RrC18525_p1, RrC18529_p1, RrC1853_p5, RrC1853_p6, RrC18542_p1, RrC18574_p1, RrC18576_p1, RrC18580_p1, RrC18583_p1, RrC18592_p1, RrC18595_p1, RrC1859_p5, RrC18612_p1, RrC18639_p1, RrC18656_p1, RrC18669_p1, RrC18689_p1, RrC1868_p3, RrC1869_p5, RrC186_p1, RrC186_p4, RrC1870_p3, RrC1872_p1, RrC18744_p1,
RrC1874_p2, RrC1874_p3, RrC18759_p2, RrC1876_p4, RrC1877_p5, RrC1878_p1, RrC18793_p1, RrC1879_p3, RrC187_p1, RrC18806_p1, RrC1881_p4, RrC1881_p5, RrC18827_p1, RrC1882_p1, RrC1882_p2, RrC18830_p1, RrC18838_p1, RrC1883_p5, RrC18848_p1, RrC1884_p2, RrC1884_p5, RrC1886_p1, RrC18871_p1, RrC18887_p1, RrC1888_p3,
RrC18890_p1, RrC188_p1, RrC188_p3, RrC188_p7, RrC18900_p1, RrC18904_p1, RrC18927_p1, RrC1892_p3, RrC18938_p1, RrC18953_p2, RrC18955_p1, RrC18965_p1, RrC1897_p1, RrC1897_p4, RrC18982_p1, RrC18990_p2, RrC1899_p2, RrC18_p10, RrC19001_p1, RrC1900_p1, RrC1901_p2, RrC19026_p1, RrC1902_p5, RrC19037_p1, RrC1904_p4,
RrC1904_p6, RrC19063_p1, RrC19069_p1, RrC1906_p1, RrC1906_p2, RrC19085_p1, RrC190_p5, RrC19101_p1, RrC19111_p1, RrC1911_p1, RrC1911_p5, RrC19126_p1, RrC1913_p4, RrC19157_p1, RrC19172_p2, RrC19176_p1, RrC19191_p1, RrC19195_p1, RrC1919_p1, RrC1919_p2, RrC1919_p4, RrC1919_p7, RrC19204_p1, RrC1921_p2, RrC1921_p4,
RrC19222_p1, RrC19223_p1, RrC1922_p3, RrC1923_p4, RrC19246_p1, RrC19246_p2, RrC1924_p1, RrC1924_p5, RrC19299_p2, RrC1929_p1, RrC1929_p2, RrC192_p4, RrC19316_p1, RrC19318_p1, RrC19324_p1, RrC1932_p3, RrC19334_p1, RrC1933_p4, RrC19349_p1, RrC19369_p1, RrC1936_p2, RrC1937_p5, RrC19400_p1, RrC19406_p1, RrC19407_p1,
RrC1940_p3, RrC19417_p1, RrC19433_p1, RrC19435_p2, RrC19440_p1, RrC19461_p1, RrC1946_p5, RrC19473_p1, RrC19484_p1, RrC1949_p4, RrC194_p1, RrC194_p2, RrC194_p4, RrC1951_p2, RrC1951_p3, RrC19529_p1, RrC1952_p2, RrC19533_p1, RrC1954_p4, RrC1955_p1, RrC19564_p1, RrC1956_p1, RrC19580_p1, RrC19587_p1, RrC1958_p1
